Trehalose biosynthesis in Halococcoides cellulosivorans

Class: Glycan biosynthesis. Proteins placed by automatic annotation (unreviewed entries).

Member: trehalose-phosphatase (EC 3.1.3.12). Genes: otsB (HARCEL1_11740, A0A2R4X3F2)
  alpha,alpha-trehalose 6-phosphate + H2O = alpha,alpha-trehalose + phosphate [RHEA:23420]
